Organism: Melanomma pulvis-pyrius CBS 109.77. Proteins placed by automatic annotation (unreviewed entries).

Member: phosphatidylethanolamine N-methyltransferase (EC 2.1.1.17). Genes: K505DRAFT_320915 (A0A6A6XVS9)
  a 1,2-diacyl-sn-glycero-3-phosphoethanolamine + S-adenosyl-L-methionine = a 1,2-diacyl-sn-glycero-3-phospho-N-methylethanolamine + S-adenosyl-L-homocysteine + H(+) [RHEA:11164]
Member: phosphatidyl-N-methylethanolamine N-methyltransferase (EC 2.1.1.71). Genes: K505DRAFT_296044 (A0A6A6XR17)
  a 1,2-diacyl-sn-glycero-3-phospho-N-methylethanolamine + S-adenosyl-L-methionine = a 1,2-diacyl-sn-glycero-3-phospho-N,N-dimethylethanolamine + S-adenosyl-L-homocysteine + H(+) [RHEA:32735]
  a 1,2-diacyl-sn-glycero-3-phospho-N,N-dimethylethanolamine + S-adenosyl-L-methionine = a 1,2-diacyl-sn-glycero-3-phosphocholine + S-adenosyl-L-homocysteine + H(+) [RHEA:32739]

Pathway: phosphatidylcholine biosynthesis (phospholipid metabolism) in Melanomma pulvis-pyrius CBS 109.77.
